164.5 (emmamglass/ProbioticsAndWomensHealth): Pyrimidine metabolism
Organism: Treponema pectinovorum
51 reactions and 37 genes.
The model file names no subsystems; reactions are grouped by the subsystem or pathway that their identifiers have in BiGG, VMH, KEGG or MetaCyc, so a group may be only a fragment of its pathway.
The model names genes by KEGG entries, such as pjd:Pjdr2_5940. These are probably homologs, not this organism's own genes.

1. 2',3'-Cyclic UMP 3'-nucleotidohydrolase (rxn19341_c), EC 3.1.4.16
   2',3'-Cyclic UMP + H2O ⇌ 3'-UMP + H+  (cytosol)
   Genes: pjd:Pjdr2_5940

2. 3'-nucleotidase (3'-UMP) (rxn17767_c), EC 3.1.3.6
   H2O + 3'-UMP → Uridine + Phosphate  (cytosol)
   Genes: pjd:Pjdr2_5940

3. Uridine:Phosphate Alpha-D-Ribosyltransferase (rxn01366_c), EC 2.4.2.2, 2.4.2.3
   Phosphate + Uridine ⇌ Uracil + Ribose 1-phosphate  (cytosol)
   Genes: bpro:PMF13cell1_03274

4. deoxyuridine:orthophosphate 2-deoxy-D-ribosyltransferase (rxn01799_c), EC 2.4.2.1, 2.4.2.23, 2.4.2.3
   Deoxyuridine + Phosphate ⇌ Uracil + deoxyribose-1-phosphate  (cytosol)
   Genes: tbe:Trebr_1892 or bpro:PMF13cell1_03274

5. UMP diphosphorylase (rxn29942_c), EC 2.4.2.9
   PRPP + Uracil → PPi + UMP + H+  (cytosol)
   Genes: tbe:Trebr_1526

6. Ump Kinase (rxn32095_c), EC 2.7.4.14, 2.7.4.22, 2.7.4.4
   ATP + H+ + UMP ⇌ UDP + ADP  (cytosol)
   Genes: rus:RBI_I01656 or tsu:Tresu_1280 or mdv:C5Q96_01475 or tbe:Trebr_1721 or tsu:Tresu_2287 or byl:A4V09_06825

7. Rxnqt-4150 (rxn31059_c), EC 3.1.3.5
   H2O + UMP → Phosphate + Uridine  (cytosol)
   Genes: tbe:Trebr_1203

8. ITP:uridine 5'-phosphotransferase (rxn00715_c), EC 2.7.1.48
   ITP + Uridine ⇌ H+ + IDP + UMP  (cytosol)
   Genes: tbe:Trebr_0969

9. ITP:cytidine 5'-phosphotransferase (rxn00707_c), EC 2.7.1.48
   ITP + Cytidine ⇌ CMP + H+ + IDP  (cytosol)
   Genes: tbe:Trebr_0969

10. dUTP:uridine 5'-phosphotransferase (rxn01679_c), EC 2.7.1.48
   Uridine + dUTP ⇌ H+ + UMP + dUDP  (cytosol)
   Genes: tbe:Trebr_0969

11. dGTP:uridine 5'-phosphotransferase (rxn01370_c), EC 2.7.1.48
   dGTP + Uridine ⇌ H+ + UMP + dGDP  (cytosol)
   Genes: tbe:Trebr_0969

12. GTP:uridine 5'-phosphotransferase (rxn38833_c), EC 2.7.1.48
   GTP + Uridine ⇌ GDP + H+ + UMP  (cytosol)
   Genes: tbe:Trebr_0969

13. UTP:uridine 5'-phosphotransferase (rxn00712_c), EC 2.7.1.48
   UTP + Uridine ⇌ UDP + H+ + UMP  (cytosol)
   Genes: tbe:Trebr_0969

14. dCTP:uridine 5'-phosphotransferase (rxn01674_c), EC 2.7.1.48
   Uridine + dCTP ⇌ H+ + UMP + dCDP  (cytosol)
   Genes: tbe:Trebr_0969

15. dTTP:uridine 5'-phosphotransferase (rxn01516_c), EC 2.7.1.48
   Uridine + TTP ⇌ H+ + UMP + dTDP  (cytosol)
   Genes: tbe:Trebr_0969

16. ATP:uridine 5'-phosphotransferase (rxn38831_c), EC 2.7.1.48
   ATP + Uridine ⇌ ADP + H+ + UMP  (cytosol)
   Genes: tbe:Trebr_0969

17. dATP:uridine 5'-phosphotransferase (rxn01129_c), EC 2.7.1.48
   dATP + Uridine ⇌ H+ + UMP + dADP  (cytosol)
   Genes: tbe:Trebr_0969

18. dATP:cytidine 5'-phosphotransferase (rxn01128_c), EC 2.7.1.48
   dATP + Cytidine ⇌ CMP + H+ + dADP  (cytosol)
   Genes: tbe:Trebr_0969

19. dTTP:cytidine 5'-phosphotransferase (rxn01515_c), EC 2.7.1.48
   TTP + Cytidine ⇌ dTDP + CMP + H+  (cytosol)
   Genes: tbe:Trebr_0969

20. Thymidylate Kinase (rxn33672_c), EC 2.7.4.12, 2.7.4.13, 2.7.4.9
   ATP + H+ + dTMP ⇌ ADP + dTDP  (cytosol)
   Genes: tsu:Tresu_1840

21. Cytidylate Kinase (rxn28376_c), EC 2.7.4.14, 2.7.4.25
   dCMP + ATP + H+ ⇌ dCDP + ADP  (cytosol)
   Genes: rus:RBI_I01656 or tsu:Tresu_1280 or mdv:C5Q96_01475 or tbe:Trebr_1721 or byl:A4V09_06825

22. 2'-Deoxycytidine diphosphate:oxidized-thioredoxin 2'-oxidoreductase (rxn30430_c), EC 1.17.4.1
   CDP + trdrd ⇌ H2O + dCDP + trdox  (cytosol)
   Genes: erm:EYR00_05710 or ayw:AYWB_025 or saf:SULAZ_0115

23. dCTP:cytidine 5'-phosphotransferase (rxn01705_c), EC 2.7.1.48
   dCTP + Cytidine ⇌ CMP + H+ + dCDP  (cytosol)
   Genes: tbe:Trebr_0969

24. 2'-Deoxyuridine 5'-diphosphate:oxidized-thioredoxin (rxn30431_c), EC 1.17.4.1
   UDP + trdrd ⇌ dUDP + H2O + trdox  (cytosol)
   Genes: erm:EYR00_05710 or ayw:AYWB_025 or saf:SULAZ_0115

25. dUTP:cytidine 5'-phosphotransferase (rxn01706_c), EC 2.7.1.48
   dUTP + Cytidine ⇌ CMP + H+ + dUDP  (cytosol)
   Genes: tbe:Trebr_0969

26. ATP:dUMP phosphotransferase (rxn30447_c), EC 2.7.4.4, 2.7.4.9
   ATP + H+ + dUMP ⇌ ADP + dUDP  (cytosol)
   Genes: tsu:Tresu_1840

27. Thioredoxin Reductase (Nadph) (rxn32758_c), EC 1.6.4.5, 1.8.1.9
   NADPH + H+ + trdox ⇌ NADP + trdrd  (cytosol)
   Genes: mche:BB28_13670 or elm:ELI_0642 or ssm:Spirs_2612 or dtx:ATSB10_04810

28. dGTP:cytidine 5'-phosphotransferase (rxn01510_c), EC 2.7.1.48
   dGTP + Cytidine ⇌ CMP + H+ + dGDP  (cytosol)
   Genes: tbe:Trebr_0969

29. Cytidine Deaminase (rxn33463_c), EC 3.5.4.5
   H2O + H+ + Cytidine ⇌ NH3 + Uridine  (cytosol)
   Genes: dau:Daud_2046 or ova:OBV_06130

30. 2',3'-Cyclic CMP 3'-nucleotidohydrolase (rxn19340_c), EC 3.1.4.16
   2',3'-Cyclic CMP + H2O ⇌ 3'-CMP + H+  (cytosol)
   Genes: pjd:Pjdr2_5940

31. 3'-nucleotidase (3'-cMP) (rxn17766_c), EC 3.1.3.6
   H2O + 3'-CMP → Cytidine + Phosphate  (cytosol)
   Genes: pjd:Pjdr2_5940

32. UTP:cytidine 5'-phosphotransferase (rxn00368_c), EC 2.7.1.48
   UTP + Cytidine ⇌ UDP + CMP + H+  (cytosol)
   Genes: tbe:Trebr_0969

33. ATP:cytidine 5'-phosphotransferase (rxn00365_c), EC 2.7.1.-, 2.7.1.213, 2.7.1.48
   ATP + Cytidine ⇌ ADP + CMP + H+  (cytosol)
   Genes: tbe:Trebr_0969

34. GTP:cytidine 5'-phosphotransferase (rxn00369_c), EC 2.7.1.-, 2.7.1.48
   GTP + Cytidine ⇌ GDP + CMP + H+  (cytosol)
   Genes: tbe:Trebr_0969

35. Cytidylate Kinase (rxn27766_c), EC 2.7.4.14, 2.7.4.25
   CMP + ATP + H+ ⇌ CDP + ADP  (cytosol)
   Genes: rus:RBI_I01656 or tsu:Tresu_1280 or mdv:C5Q96_01475 or tbe:Trebr_1721 or byl:A4V09_06825

36. OPRT (rxn38243_c), EC 2.4.2.10
   Orotidylic acid + PPi + H+ ⇌ PRPP + Orotate  (cytosol)
   Genes: tsu:Tresu_0048

37. (S)-Dihydroorotate:Nad+ Oxidoreductase (rxn01361_c), EC 1.3.1.14, 1.3.3.2
   S-Dihydroorotate + NAD ⇌ Orotate + NADH + H+  (cytosol)
   Genes: tsu:Tresu_2513

38. ODCase (rxn38244_c), EC 4.1.1.23
   H+ + Orotidylic acid → CO2 + UMP  (cytosol)
   Genes: tsu:Tresu_2512

39. 5'-Nucleotidase (Dcmp) (rxn29952_c), EC 3.1.3.-, 3.1.3.5
   H2O + dCMP → Deoxycytidine + Phosphate  (cytosol)
   Genes: tbe:Trebr_1203

40. Deoxycytidine aminohydrolase (rxn01800_c), EC 3.5.4.14, 3.5.4.5
   H2O + H+ + Deoxycytidine ⇌ NH3 + Deoxyuridine  (cytosol)
   Genes: dau:Daud_2046 or ova:OBV_06130

41. Cytidine-5'-Monophosphate Phosphohydrolase (rxn32982_c), EC 3.1.3.5, 3.1.3.91
   H2O + CMP → Phosphate + Cytidine  (cytosol)
   Genes: tbe:Trebr_1203

42. CTP synthase (rxn33242_c), EC 6.3.4.2
   H2O + ATP + L-Glutamine + UTP → ADP + Phosphate + L-Glutamate + CTP + 2 H+  (cytosol)
   Genes: hhm:BN341_18130

43. Utp:Ammonia Ligase (Adp-Forming) (rxn32058_c), EC 6.3.4.2
   ATP + NH3 + UTP → ADP + Phosphate + CTP + 2 H+  (cytosol)
   Genes: hhm:BN341_18130

44. Dutp Pyrophosphatase (rxn32257_c), EC 3.6.1.19, 3.6.1.23
   dUTP + H2O → PPi + 2 H+ + dUMP  (cytosol)
   Genes: cak:Caul_5069 or tsu:Tresu_1426

45. 5,10-Methylenetetrahydrofolate,Nadph:Dump C-Methyltransferase (rxn04464_c), EC 2.1.1.148
   dUMP + FADH2 + 5-10-Methylenetetrahydrofolate ⇌ FAD + dTMP + Tetrahydrofolate  (cytosol)
   Genes: rix:RO1_14650

46. 5'-nucleotidase (dTMP) (rxn29955_c), EC 3.1.3.35, 3.1.3.5
   H2O + dTMP → Thymidine + Phosphate  (cytosol)
   Genes: tbe:Trebr_1203

47. 5'-Nucleotidase (Dump) (rxn29956_c), EC 3.1.3.5
   H2O + dUMP → Phosphate + Deoxyuridine  (cytosol)
   Genes: tbe:Trebr_1203

48. Dcmp Aminohydrolase (rxn31917_c), EC 3.5.4.12
   H2O + H+ + dCMP ⇌ NH3 + dUMP  (cytosol)
   Genes: tsu:Tresu_1375

49. CARBPSYN-RXN (rxn38060_c), EC 6.3.5.5
   H2O + 2 ATP + L-Glutamine + H2CO3 → Carbamoylphosphate + 2 ADP + Phosphate + L-Glutamate + 2 H+  (cytosol)
   Genes: ctc:CTC_01706 or fsu:Fisuc_0835 or haxi:HAALTHF_04080n or ahz:APS56_06205

50. ASPCARBTRANS-RXN (rxn35448_c), EC 2.1.3.2
   L-Aspartate + Carbamoylphosphate → Phosphate + H+ + N-Carbamoyl-L-aspartate  (cytosol)
   Genes: tsu:Tresu_0078 or tbe:Trebr_0490

51. Dihydroorotase (rxn35449_c), EC 3.5.2.3
   N-Carbamoyl-L-aspartate + H+ ⇌ H2O + S-Dihydroorotate  (cytosol)
   Genes: tsu:Tresu_2484